EMBL GEMs Acinetobacter nectaris CIP 110549: Fatty Acid Metabolism
Organism: Acinetobacter nectaris CIP 110549
3 reactions and 2 genes.
The model file names no subsystems; reactions are grouped by the subsystem or pathway that their identifiers have in BiGG, VMH, KEGG or MetaCyc, so a group may be only a fragment of its pathway.

1. Palmitoyl CoA desaturase  n C160CoA   n C161CoA, EC 1.14.19.1
   H+ + NADPH + O2 + Palmitoyl-CoA (n-C16:0CoA) → 2 H2O + Hexadecenoyl-CoA (n-C16:1CoA) + NADP+  (cytosol)
   Genes: WP_023272480.1 or WP_023272931.1

2. Stearoyl CoA desaturase  n C180CoA   n C181CoA, EC 1.14.19.1
   H+ + NADPH + O2 + Stearoyl-CoA (n-C18:0CoA) → 2 H2O + NADP+ + Octadecenoyl-CoA (n-C18:1CoA)  (cytosol)
   Genes: WP_023272931.1

3. PLCD
   H2O + Phosphatidyl 1D myo inositol → 1,2-Diacyl-sn-glycerol (dihexadecanoyl, n-C16:0) + H+ + 1D-myo-Inositol 1-phosphate  (cytosol)